Coenzyme metabolism > chlorophyll metabolism > chlorophyll biosynthesis > de novo phytyl-diphosphate biosynthesis
Arabidopsis thaliana, MapMan bin assignment (PLAZA 5.0)

Identifier: 7.13.1.8
Parent bin: Coenzyme metabolism > chlorophyll metabolism > chlorophyll biosynthesis
Child terms with annotated genes: Coenzyme metabolism > chlorophyll metabolism > chlorophyll biosynthesis > de novo phytyl-diphosphate biosynthesis > geranylgeranyl reductase (CHLP) (1)

Coenzyme metabolism > chlorophyll metabolism > chlorophyll biosynthesis > de novo phytyl-diphosphate biosynthesis > geranylgeranyl reductase (CHLP) (1):
- AT1G74470 (Pyridine nucleotide-disulfide oxidoreductase family protein)
